One subsystem of Path2Models BMID000000140319, a genome-scale metabolic model of Plasmodium falciparum (isolate 3D7): 6 reactions and 6 genes.
The model assigns no subsystems; reactions are grouped by the KEGG pathway of their KEGG reaction, so a group may be only a fragment of its pathway. Arrows are two-way because the pipeline did not curate directions.

1. Hydrogen selenide:NADP+ oxidoreductase, EC 1.8.1.2, 1.8.1.9
   2 H(+) + 3 H2O + 3 NADP(+) + hydrogen selenide <-> 5 H(+) + selenous acid + 3 NADPH  (intracellular)
   Genes: PFI1170c

2. ATP:selenide, water phosphotransferase, EC 2.7.9.3
   H2O + ATP + hydrogen selenide <-> H(+) + selenophosphate + AMP + phosphate  (intracellular)
   Genes: PFI0505c or MetaCyc_PFI0505C_MONOMER

3. selenophosphate:O-phospho-L-seryl-tRNA(Sec) selenium transferase, EC 2.9.1.2
   selenophosphate + H2O + O-Phosphoseryl-tRNA(Sec) <-> 2 phosphate + L-selenocysteinyl-tRNA(Sec)  (intracellular)
   Genes: PFL0255c

4. selenophosphate:L-seryl-tRNASec selenium transferase, EC 2.9.1.1
   H(+) + phosphate + L-selenocysteinyl-tRNA(Sec) <-> selenophosphate + L-seryl-tRNA(Sec)  (intracellular)

5. Selenomethionine:tRNAMet ligase (AMP-forming), EC 6.1.1.10
   diphosphate(3-) + AMP + Sem-tRNA(Met) <-> L-selenomethionine + ATP + tRNA(Met)  (intracellular)
   Genes: PF10_0053 or PF10_0340

6. methaneselenol:NADP+ oxidoreductase, EC 1.8.1.9
   2 H2O + 2 NADP(+) + methylselenol <-> 2 H(+) + Methylselenic acid + 2 NADPH  (intracellular)
   Genes: PFI1170c

Subsystem: Selenocompound metabolism